Organism: Oryza sativa Japonica Group
Source: MapMan bin assignment (MapMan store resource 541)

Genes assigned to this bin (1):
- LOC4329053 (putative pentatricopeptide repeat-containing protein At5g08490)

MapMan bin: RNA processing > organelle machinery > RNA modification > C-to-U RNA editing > PPR-type RNA editing factor activities > RNA editing factor (SLG1)
Identifier: 16.6.2.2.4.31
Parent bin: RNA processing > organelle machinery > RNA modification > C-to-U RNA editing > PPR-type RNA editing factor activities
